Hexose metabolism in Hufsiella arboris

Class: Carbohydrate metabolism. Proteins placed by automatic annotation (unreviewed entries).

Member: aldose 1-epimerase (EC 5.1.3.3). Genes: GS399_07300 (A0A7K1Y865), GS399_08400 (A0A7K1Y992)
  alpha-D-glucose = beta-D-glucose [RHEA:10264]
